UMP biosynthesis via salvage pathway in Vulcaniibacterium tengchongense

Class: Pyrimidine metabolism. Proteins placed by automatic annotation (unreviewed entries).

Sub-pathway: UMP from uracil
Step 1 of 1: uracil phosphoribosyltransferase (EC 2.4.2.9). Genes: upp (EDC50_0468, A0A3N4VHX8)
  UMP + diphosphate = 5-phospho-alpha-D-ribose 1-diphosphate + uracil [RHEA:13017]
